Monobactam biosynthesis - Flagellimonas maritima
KEGG pathway spon00261
Organism: Flagellimonas maritima (Prokaryotes > Bacteria > Bacteroidota > Flagellimonas)
Derived from the reference map by orthology, which does not show that the pathway is active here.
Class: Metabolism > Biosynthesis of other secondary metabolites

Monobactams are beta-lactam antibiotics containing a monocyclic beta-lactam nucleus, which is structurally different from penicillin and cephalosporin core structures with another fused ring. This diagram shows biosynthesis of nocardicin A, a naturally occurring monobactam, via the pentapeptide formed by condensation of L-4-hydroxyphenylglycine (L-pHPG), L-arginine and L-serine. Other naturally occurring monobactams are also shown but the biosynthetic pathway is not yet fully characterized. Sulfazecin and other 3-aminomonobactamic acid derivatives are derived from serine or threonine, and tabtoxinine-beta-lactam is a phytotoxin. Aztreonam, a synthetic monobactam originally isolated as SQ 26,180 from Chromobacterium violaceum, is the first clinically used monobactam.

Reactions:
* L-Aspartate => 4-Phospho-L-aspartate. ATP + L-Aspartate <=> ADP + 4-Phospho-L-aspartate (R00480, EC 2.7.2.4). Catalysed by aspartate kinase: lysC (HME9304_01894); bifunctional aspartokinase / homoserine dehydrogenase 1: metX (HME9304_02247), HME9304_02763.
* Sulfate => Adenylyl sulfate. ATP + Sulfate <=> Diphosphate + Adenylyl sulfate (R00529, EC 2.7.7.4). Catalysed by sulfate adenylyltransferase subunit 1: HME9304_02253; sulfate adenylyltransferase subunit 2: cysD (HME9304_02252).
* Pyruvate + L-Aspartate 4-semialdehyde => (2S,4S)-4-Hydroxy-2,3,4,5-tetrahydrodipicolinate. L-Aspartate 4-semialdehyde + Pyruvate <=> (2S,4S)-4-Hydroxy-2,3,4,5-tetrahydrodipicolinate + H2O (R10147, EC 4.3.3.7). Catalysed by 4-hydroxy-tetrahydrodipicolinate synthase: HME9304_03410.
* (2S,4S)-4-Hydroxy-2,3,4,5-tetrahydrodipicolinate => 2,3,4,5-Tetrahydrodipicolinate. 2,3,4,5-Tetrahydrodipicolinate + NAD+ + H2O <=> (2S,4S)-4-Hydroxy-2,3,4,5-tetrahydrodipicolinate + NADH + H+ (R04198, EC 1.17.1.8). Catalysed by 4-hydroxy-tetrahydrodipicolinate reductase: dapB (HME9304_00302).
* (2S,4S)-4-Hydroxy-2,3,4,5-tetrahydrodipicolinate => 2,3,4,5-Tetrahydrodipicolinate. 2,3,4,5-Tetrahydrodipicolinate + NADP+ + H2O <=> (2S,4S)-4-Hydroxy-2,3,4,5-tetrahydrodipicolinate + NADPH + H+ (R04199, EC 1.17.1.8). Catalysed by 4-hydroxy-tetrahydrodipicolinate reductase: dapB.

Other genes on the map:
* HME9304_01436: Aspartate-semialdehyde dehydrogenase [K00133; EC 1.2.1.11]

Compounds on the reference map, across all species:
S-Adenosyl-L-methionine; Pyruvate; L-Aspartate; Sulfate; L-Arginine; L-Serine; L-Tyrosine; L-Threonine; Adenylyl sulfate; L-Aspartate 4-semialdehyde; Isonocardicin A; 3-(4-Hydroxyphenyl)pyruvate; Nocardicin E; Nocardicin A; 4-Phospho-L-aspartate; (S)-4-Hydroxymandelate; 4-Hydroxyphenylglyoxylate; 2,3,4,5-Tetrahydrodipicolinate; N-Acetyl-L-2-amino-6-oxopimelate; L-4-Hydroxyphenylglycine; SQ 26180; Nocardicin C; Isonocardicin C; Nocardicin G; (2S,4S)-4-Hydroxy-2,3,4,5-tetrahydrodipicolinate; C20911; C20912; C20913; C20914; C20915; C20916; Tabtoxin; Tabtoxinine-beta-lactam; Isotabtoxin; Tabtoxinine-delta-lactam; N1-Acetyl-tabtoxinine-beta-lactam; Sulfazecin; MM 42842; 3alpha-Hydroxy-3-aminoacylmonobactamic acid

Related pathways:
* Alanine, aspartate and glutamate metabolism; Glycine, serine and threonine metabolism; Lysine biosynthesis; Phenylalanine, tyrosine and tryptophan biosynthesis
